# Bacterial secretion system - Thermococcus guaymasensis
KEGG pathway tgy03070
Organism: Thermococcus guaymasensis (Prokaryotes > Archaea > Methanobacteriota > Thermococcus)
The steps and any description are KEGG's general ones. This genome's genes are matched to them by orthology.
Class: Environmental Information Processing > Membrane transport

## Genes
  X802_03850: preprotein translocase subunit SecD [K03072]
  X802_03845: preprotein translocase subunit SecF [K03074]
  X802_03020: preprotein translocase subunit SecY [K03076]
  X802_01115: cell division protein FtsY [K03110]
  X802_02695: signal recognition particle [K03106; EC 3.6.5.4]
